Organism: Cystobacter fuscus DSM 2262. Proteins placed by automatic annotation (unreviewed entries).

Member: UDP-glucose 4-epimerase (EC 5.1.3.2). Genes: D187_001870 (S9QUP6)
  UDP-alpha-D-glucose = UDP-alpha-D-galactose [RHEA:22168]

Pathway: galactose metabolism (carbohydrate metabolism) in Cystobacter fuscus DSM 2262.
